L-leucine degradation in Aspergillus glaucus CBS 516.65

Class: Amino-acid degradation. Proteins placed by automatic annotation (unreviewed entries).

Sub-pathway: (S)-3-hydroxy-3-methylglutaryl-CoA from 3-isovaleryl-CoA
Step 2 of 3: methylcrotonoyl-CoA carboxylase (EC 6.4.1.4). Genes: ASPGLDRAFT_26659 (A0A1L9VGP0)
  3-methylbut-2-enoyl-CoA + hydrogencarbonate + ATP = 3-methyl-(2E)-glutaconyl-CoA + ADP + phosphate + H(+) [RHEA:13589]

Not placed at a step:
Member: propionyl-CoA carboxylase (EC 6.4.1.3). Genes: ASPGLDRAFT_146633 (A0A1L9VNE3)
  propanoyl-CoA + hydrogencarbonate + ATP = (S)-methylmalonyl-CoA + ADP + phosphate + H(+) [RHEA:23720]
  butanoyl-CoA + hydrogencarbonate + ATP = (2S)-ethylmalonyl-CoA + ADP + phosphate + H(+) [RHEA:59520]
